AGORA2 Eggerthella lenta AB8n2: Pentose phosphate pathway
Organism: Eggerthella lenta AB8n2
12 reactions and 24 genes.

1. Sedoheptulose 1,7-bisphosphate D-glyceraldehyde-3-phosphate-lyase (FBA3), EC 4.1.2.13
   Sedoheptulose 1,7-bisphosphate <-> Dihydroxyacetone phosphate + D-Erythrose 4-phosphate  (cytosol)
   Genes: Eggerthella_lenta_AB8n2.CDS.64_CDS or Eggerthella_lenta_AB8n2.CDS.64

2. Transaldolase (TALA), EC 2.2.1.2
   Glyceraldehyde 3-phosphate + Sedoheptulose 7-phosphate <-> D-Erythrose 4-phosphate + D-Fructose 6-phosphate  (cytosol)
   Genes: Eggerthella_lenta_AB8n2.CDS.2025_CDS or Eggerthella_lenta_AB8n2.CDS.2025

3. Transketolase (TKT2), EC 2.2.1.1
   D-Erythrose 4-phosphate + D-xylulose 5-phosphate(2-) <-> D-Fructose 6-phosphate + Glyceraldehyde 3-phosphate  (cytosol)
   Genes: (Eggerthella_lenta_AB8n2.CDS.1592_CDS or Eggerthella_lenta_AB8n2.CDS.1592) or (Eggerthella_lenta_AB8n2.CDS.1591_CDS or Eggerthella_lenta_AB8n2.CDS.1591)

4. Transketolase (TKT1), EC 2.2.1.1
   alpha-D-Ribose 5-phosphate + D-xylulose 5-phosphate(2-) <-> Glyceraldehyde 3-phosphate + Sedoheptulose 7-phosphate  (cytosol)
   Genes: (Eggerthella_lenta_AB8n2.CDS.1592 or Eggerthella_lenta_AB8n2.CDS.1592_CDS) or (Eggerthella_lenta_AB8n2.CDS.1591 or Eggerthella_lenta_AB8n2.CDS.1591_CDS)

5. beta-D-Glucose:NAD+ 1-oxoreductase (GNOX), EC 1.1.1.47
   beta D-glucose + NAD+ <-> Gluconolactone + H+ + NADH  (cytosol)
   Genes: (Eggerthella_lenta_AB8n2.CDS.2284 or Eggerthella_lenta_AB8n2.CDS.2284_CDS) or (Eggerthella_lenta_AB8n2.CDS.2284_CDS or Eggerthella_lenta_AB8n2.CDS.2284)

6. beta-D-Glucose:NADP+ 1-oxoreductase (GNOXy), EC 1.1.1.47
   beta D-glucose + NADP+ <-> Gluconolactone + H+ + NADPH  (cytosol)
   Genes: (Eggerthella_lenta_AB8n2.CDS.2284 or Eggerthella_lenta_AB8n2.CDS.2284_CDS) or (Eggerthella_lenta_AB8n2.CDS.2284 or Eggerthella_lenta_AB8n2.CDS.2284_CDS)

7. 6-Phosphogluconolactonase (PGL), EC 3.1.1.31
   6-phospho-D-glucono-1,5-lactone + H2O -> 6-Phospho-D-gluconate + H+  (cytosol)
   Genes: Eggerthella_lenta_AB8n2.CDS.1833_CDS or Eggerthella_lenta_AB8n2.CDS.1833

8. Phosphoribosylpyrophosphate Synthetase (PRPPS), EC 2.7.6.1
   ATP + alpha-D-Ribose 5-phosphate <-> AMP + H+ + 5-Phospho-alpha-D-ribose 1-diphosphate  (cytosol)
   Genes: Eggerthella_lenta_AB8n2.CDS.729 or Eggerthella_lenta_AB8n2.CDS.729_CDS

9. D-Ribulokinase (RBK_D), EC 2.7.1.47
   ATP + D-ribulose -> ADP + H+ + D-ribulose 5-phosphate(2-)  (cytosol)
   Genes: Eggerthella_lenta_AB8n2.CDS.797 or Eggerthella_lenta_AB8n2.CDS.797_CDS

10. Ribulose 5-Phosphate 3-Epimerase (RPE), EC 5.1.3.1
   D-ribulose 5-phosphate(2-) <-> D-xylulose 5-phosphate(2-)  (cytosol)
   Genes: (Eggerthella_lenta_AB8n2.CDS.188 or Eggerthella_lenta_AB8n2.CDS.188_CDS) or (Eggerthella_lenta_AB8n2.CDS.1516_CDS or Eggerthella_lenta_AB8n2.CDS.1516)

11. Ribose-5-Phosphate Isomerase (RPI), EC 5.3.1.6
   alpha-D-Ribose 5-phosphate <-> D-ribulose 5-phosphate(2-)  (cytosol)
   Genes: Eggerthella_lenta_AB8n2.CDS.1314_CDS or Eggerthella_lenta_AB8n2.CDS.1314

12. Xylitol Dehydrogenase (D-Xyulose-Forming) (XYLTD_Dr), EC 1.1.1.9
   NAD+ + xylitol <-> H+ + NADH + D-xylulose  (cytosol)
   Genes: Eggerthella_lenta_AB8n2.CDS.1530_CDS or Eggerthella_lenta_AB8n2.CDS.1530

Genes: Eggerthella_lenta_AB8n2.CDS.64_CDS, Eggerthella_lenta_AB8n2.CDS.64, Eggerthella_lenta_AB8n2.CDS.2284, Eggerthella_lenta_AB8n2.CDS.2284_CDS, Eggerthella_lenta_AB8n2.CDS.1833_CDS, Eggerthella_lenta_AB8n2.CDS.1833, Eggerthella_lenta_AB8n2.CDS.729, Eggerthella_lenta_AB8n2.CDS.729_CDS, Eggerthella_lenta_AB8n2.CDS.797, Eggerthella_lenta_AB8n2.CDS.797_CDS, Eggerthella_lenta_AB8n2.CDS.188, Eggerthella_lenta_AB8n2.CDS.188_CDS, Eggerthella_lenta_AB8n2.CDS.1516_CDS, Eggerthella_lenta_AB8n2.CDS.1516, Eggerthella_lenta_AB8n2.CDS.1314_CDS, Eggerthella_lenta_AB8n2.CDS.1314, Eggerthella_lenta_AB8n2.CDS.2025_CDS, Eggerthella_lenta_AB8n2.CDS.2025, Eggerthella_lenta_AB8n2.CDS.1592, Eggerthella_lenta_AB8n2.CDS.1592_CDS, Eggerthella_lenta_AB8n2.CDS.1591, Eggerthella_lenta_AB8n2.CDS.1591_CDS, Eggerthella_lenta_AB8n2.CDS.1530_CDS, Eggerthella_lenta_AB8n2.CDS.1530